A KEGG organism pathway
Organism: Pannonibacter phragmitetus (Prokaryotes > Bacteria > Alphaproteobacteria > Pannonibacter)
Derived from the reference map by orthology, which does not show that the pathway is active here.

## Interactions and regulation (reference wiring, genes placed by orthology)
* Orthophosphate is linked to APZ00_00540 [phoR] (relation type not given).
* APZ00_00540 [phoR] activates APZ00_00505 [phoB] by phosphorylation.
* Potassium cation is linked to APZ00_13535 [envZ] (relation type not given).
* APZ00_13535 [envZ] activates APZ00_13540 [ompR] by phosphorylation.
* L-Noradrenaline/L-Adrenaline activates APZ00_11015 [qseC].
* APZ00_11015 [qseC] activates APZ00_11020 [qseB] by phosphorylation.
* APZ00_11020 [qseB] induces expression of APZ00_04040 [fliC] group (APZ00_04040 [fliC], APZ00_14975 [fliC], APZ00_14980 [fliC], APZ00_14985 [fliC], APZ00_14990 [fliC]) and APZ00_09165 [motA].
* Potassium cation activates APZ00_22580 [kdpD].
* APZ00_22580 [kdpD] activates APZ00_22585 [kdpE] by phosphorylation.
* APZ00_22585 [kdpE] induces expression of APZ00_22565 [kdpA], APZ00_22570 [kdpB] and APZ00_22575 [kdpC].
* APZ00_20765 [tctE]/APZ00_25290 [tctE] activates APZ00_20760 [tctD]/APZ00_25295 [tctD] by phosphorylation.
* APZ00_20760 [tctD]/APZ00_25295 [tctD] induces expression of APZ00_11115 [tctA] group (APZ00_11115 [tctA], APZ00_11855 [tctA], APZ00_20245 [tctA], APZ00_20745 [tctA], APZ00_24130 [tctA], APZ00_25300 [tctA]), APZ00_11110 [tctB] group (APZ00_11110 [tctB], APZ00_11850 [tctB], APZ00_20250 [tctB], APZ00_20750 [tctB], APZ00_24135 [tctB]) and APZ00_11840 [tctC] group (APZ00_11840 [tctC], APZ00_20255 [tctC], APZ00_20755 [tctC], APZ00_24140 [tctC]).
* APZ00_06295 [glnD] activates APZ00_17415 [glnB].
* APZ00_17415 [glnB] activates APZ00_18130 [glnL].
* APZ00_18130 [glnL] activates APZ00_18135 [glnG] by phosphorylation.
* APZ00_18135 [glnG] induces expression of glnA group (glnA, APZ00_01765 [glnA], APZ00_01775 [glnA], APZ00_02180 [glnA]).
* Nitrogen is linked to APZ00_18130 [glnL] and APZ00_18155 [ntrY] (relation type not given).
* APZ00_18155 [ntrY] activates APZ00_18160 [ntrX] by phosphorylation.
* Succinate/(S)-Malate/L-Aspartate is linked to APZ00_07275 [dctB] (relation type not given).
* APZ00_07275 [dctB] activates APZ00_07280 [dctD] by phosphorylation.
* L-Noradrenaline/L-Adrenaline is linked to APZ00_11015 [qseC] (relation type not given).
* Hydrogen is linked to the complex of APZ00_13095 [hupU] + APZ00_13100 [hupV] (relation type not given).
* The complex of APZ00_13095 [hupU] + APZ00_13100 [hupV] activates APZ00_13090 [hupT].
* APZ00_13090 [hupT] inhibits APZ00_13170 [hupR] by phosphorylation.
* APZ00_13170 [hupR] induces expression of APZ00_13110 [hyaA], APZ00_13115 [hyaB] and APZ00_13125 [hyaC].
* APZ00_05655 [chvG] activates APZ00_05660 [chvI] by phosphorylation.
* The complex of APZ00_09685 [cheA] + APZ00_03150 [mcp] group (APZ00_03150 [mcp], APZ00_03450 [mcp], APZ00_03500 [mcp], APZ00_03525 [mcp], APZ00_03630 [mcp], APZ00_04670 [mcp], APZ00_06865 [mcp], APZ00_07815 [mcp], APZ00_08245 [mcp], APZ00_09540 [mcp], APZ00_13360 [mcp], APZ00_14165 [mcp], APZ00_15385 [mcp], APZ00_17475 [mcp], APZ00_19645 [mcp], APZ00_20300 [mcp], APZ00_21250 [mcp], APZ00_21525 [mcp], APZ00_22655 [mcp], APZ00_22670 [mcp], APZ00_23180 [mcp], APZ00_23370 [mcp], APZ00_23375 [mcp], APZ00_23735 [mcp], APZ00_23750 [mcp], APZ00_23925 [mcp], APZ00_25490 [mcp]) + APZ00_09690 [cheW] activates APZ00_00180 [cheY] group (APZ00_00180 [cheY], APZ00_01250 [cheY], APZ00_09695 [cheY], APZ00_22625 [cheY]) and APZ00_09700 [cheB] by phosphorylation.
* APZ00_09700 [cheB] inhibits APZ00_03150 [mcp] group by demethylation.
* APZ00_09705 [cheR] activates APZ00_03150 [mcp] group by methylation.
* APZ00_23255 [divJ] activates APZ00_20935 [divK] by phosphorylation.
* APZ00_20935 [divK] activates APZ00_22765 [pleC]/APZ00_22995 [pleC].
* APZ00_20935 [divK] indirectly inhibits APZ00_15115 [cckA].
* APZ00_15115 [cckA] activates APZ00_09680 [chpT] by phosphorylation.
* APZ00_09680 [chpT] inhibits APZ00_09265 [cpdR] by phosphorylation.
* APZ00_09680 [chpT] activates APZ00_09715 [ctrA] by phosphorylation.
* Oxygen is linked to APZ00_00250 [fixL] (relation type not given).
* APZ00_04655 [regB] activates APZ00_04660 [regA] by phosphorylation.
* APZ00_04660 [regA] induces expression of APZ00_01570 [CYC]/APZ00_05295 [CYC], APZ00_13375 [UQCRFS1], APZ00_13380 [CYTB], APZ00_13385 [CYC1], APZ00_00220 [ccoN], APZ00_00215 [ccoO], APZ00_00210 [ccoQ], APZ00_00205 [ccoP], APZ00_02670 [cydA]/APZ00_22900 [cydA], APZ00_02665 [cydB]/APZ00_22895 [cydB] and APZ00_02660 [cydX]/APZ00_22890 [cydX].

## Genes
* APZ00_00540: histidine kinase [K07636; EC 2.7.13.3]
* APZ00_00505: two-component system response regulator [K07657]
* APZ00_00530: phosphonate ABC transporter substrate-binding protein [K02040]
* APZ00_00535: phosphate ABC transporter substrate-binding protein [K02040]
* APZ00_13535: ATPase [K07638; EC 2.7.13.3]
* APZ00_13540: two-component system response regulator [K07659]
* APZ00_14540: serine protease [K04771; EC 3.4.21.107]
* APZ00_23015: serine protease [K04771; EC 3.4.21.107]
* APZ00_11015: histidine kinase [K07645; EC 2.7.13.3]
* APZ00_11020: two-component system response regulator [K07666]
* APZ00_04040: flagellin [K02406]
* APZ00_14975: ABC transporter substrate-binding protein [K02406]
* APZ00_14980: ABC transporter substrate-binding protein [K02406]
* APZ00_14985: ABC transporter substrate-binding protein [K02406]
* APZ00_14990: flagellin [K02406]
* APZ00_09165: flagellar motor protein PomA [K02556]
* APZ00_22580: histidine kinase [K07646; EC 2.7.13.3]
* APZ00_22585: two-component system response regulator [K07667]
* APZ00_22565: ATPase [K01546]
* APZ00_22570: potassium-transporting ATPase subunit B [K01547; EC 7.2.2.6]
* APZ00_22575: potassium-transporting ATPase subunit C [K01548]
* APZ00_20765: hypothetical protein [K07649; EC 2.7.13.3]
* APZ00_25290: histidine kinase [K07649; EC 2.7.13.3]
* APZ00_20760: two-component system response regulator [K07774]
* APZ00_25295: two-component system response regulator [K07774]
* APZ00_11115: hypothetical protein [K07793]
* APZ00_11855: hypothetical protein [K07793]
* APZ00_20245: Tat pathway signal protein [K07793]
* APZ00_20745: tripartite tricarboxylate transporter TctA [K07793]
* APZ00_24130: C4-dicarboxylate ABC transporter permease [K07793]
* APZ00_25300: tricarboxylate transporter [K07793]
* APZ00_11110: hypothetical protein [K07794]
* APZ00_11850: hypothetical protein [K07794]
* APZ00_20250: hypothetical protein [K07794]
* APZ00_20750: tricarboxylic transporter [K07794]
* APZ00_24135: hypothetical protein [K07794]
* APZ00_11840: hypothetical protein [K07795]
* APZ00_20255: protein TctC [K07795]
* APZ00_20755: C4-dicarboxylate ABC transporter substrate-binding protein [K07795]
* APZ00_24140: tricarboxylate transport protein TctC [K07795]
* APZ00_21910: heme A synthase [K02259; EC 1.17.99.9]
* APZ00_06225: chromosomal replication initiation protein [K02313]
* APZ00_05655: histidine kinase [K14980; EC 2.7.13.3]
* APZ00_05660: two-component system response regulator [K14981]
* APZ00_25465: outer membrane receptor protein [K19611]
* APZ00_06850: malyl-CoA thiolesterase [K01644; EC 4.1.3.34]
* narZ (APZ00_11710): nitrate reductase [K00370; EC 1.7.5.1, 1.7.99.-]
* narH (APZ00_11715): nitrate reductase [K00371; EC 1.7.5.1, 1.7.99.-]
* APZ00_11725: nitrate reductase [K00374; EC 1.7.5.1, 1.7.99.-]
* APZ00_11720: nitrate reductase [K00373]
* APZ00_03260: hypothetical protein [K02651]
* APZ00_08305: hypothetical protein [K02651]
* APZ00_03250: pilus assembly protein CpaB [K02279]
* APZ00_03245: pilus assembly protein [K02280]
* APZ00_03235: CtpF protein [K02282]
* APZ00_03230: protein kinase [K02283; EC 7.4.2.8]
* APZ00_03225: pilus assembly protein [K12510]
* APZ00_03220: type II secretion system protein [K12511]
* APZ00_06295: protein-PII uridylyltransferase [K00990; EC 2.7.7.59]
* APZ00_17415: transcriptional regulator [K04751]
* APZ00_18130: PAS domain-containing sensor histidine kinase [K07708; EC 2.7.13.3]
* APZ00_18135: nitrogen regulation protein NR(I) [K07712]
* APZ00_01765: glutamine synthetase [K01915; EC 6.3.1.2]
* APZ00_01775: glutamine synthetase [K01915; EC 6.3.1.2]
* APZ00_02180: glutamine synthetase [K01915; EC 6.3.1.2]
* glnA (APZ00_17410): glutamine synthetase [K01915; EC 6.3.1.2]
* APZ00_18155: PAS domain-containing sensor histidine kinase [K13598; EC 2.7.13.3]
* APZ00_18160: AAA family ATPase [K13599]
* APZ00_16650: acetyl-CoA--acetoacetyl-CoA transferase subunit alpha [K01034; EC 2.8.3.8, 2.8.3.9]
* APZ00_16655: acetate CoA-transferase [K01035; EC 2.8.3.8, 2.8.3.9]
* APZ00_00365: acetyl-CoA acetyltransferase [K00626; EC 2.3.1.9]
* APZ00_01820: acetyl-CoA acetyltransferase [K00626; EC 2.3.1.9]
* APZ00_07165: hypothetical protein [K00626; EC 2.3.1.9]
* APZ00_07390: acetyl-CoA acetyltransferase [K00626; EC 2.3.1.9]
* APZ00_07275: histidine kinase [K10125; EC 2.7.13.3]
* APZ00_07280: Fis family transcriptional regulator [K10126]
* APZ00_04285: RNA polymerase sigma-54 factor [K03092]
* APZ00_13095: HupU protein [K23548; EC 1.12.99.6]
* APZ00_13100: HupV protein [K23549; EC 1.12.99.6]
* APZ00_13090: PAS domain-containing sensor histidine kinase [K19661; EC 2.7.13.3]
* APZ00_13170: two-component system response regulator [K19641]
* APZ00_13110: uptake hydrogenase small subunit [K06282; EC 1.12.99.6]
* APZ00_13115: hydrogenase [K06281; EC 1.12.99.6]
* APZ00_13125: hypothetical protein [K03620]
* APZ00_09705: chemotaxis protein CheR [K00575; EC 2.1.1.80]
* APZ00_03150: hypothetical protein [K03406]
* APZ00_03450: chemotaxis protein [K03406]
* APZ00_03500: hypothetical protein [K03406]
* APZ00_03525: chemotaxis protein [K03406]
* APZ00_03630: hypothetical protein [K03406]
* APZ00_04670: chemotaxis protein [K03406]
* APZ00_06865: chemotaxis protein [K03406]
* APZ00_07815: hypothetical protein [K03406]
* APZ00_08245: chemotaxis protein [K03406]
* APZ00_09540: chemotaxis protein [K03406]
* APZ00_13360: chemotaxis protein [K03406]
* APZ00_14165: hypothetical protein [K03406]
* APZ00_15385: hypothetical protein [K03406]
* APZ00_17475: hypothetical protein [K03406]
* APZ00_19645: chemotaxis protein [K03406]
* APZ00_20300: chemotaxis protein [K03406]
* APZ00_21250: hypothetical protein [K03406]
* APZ00_21525: chemotaxis protein [K03406]
* APZ00_22655: chemotaxis protein [K03406]
* APZ00_22670: chemotaxis protein [K03406]
* APZ00_23180: chemotaxis protein [K03406]
* APZ00_23370: hypothetical protein [K03406]
* APZ00_23375: hypothetical protein [K03406]
* APZ00_23735: hypothetical protein [K03406]
* APZ00_23750: hypothetical protein [K03406]
* APZ00_23925: hypothetical protein [K03406]
* APZ00_25490: hypothetical protein [K03406]
* APZ00_09690: chemotaxis protein CheW [K03408]
* APZ00_09685: ATPase [K03407; EC 2.7.13.3]
* APZ00_00180: response regulator receiver protein [K03413]
* APZ00_01250: two-component system response regulator [K03413]
* APZ00_09695: two-component system response regulator [K03413]
* APZ00_22625: hypothetical protein [K03413]
* APZ00_09700: two-component system response regulator protein-glutamate methylesterase [K03412; EC 3.1.1.61, 3.5.1.44]
* APZ00_22765: ATPase [K07716; EC 2.7.13.3]
* APZ00_22995: PAS domain-containing sensor histidine kinase [K07716; EC 2.7.13.3]
* APZ00_23255: hypothetical protein [K11357; EC 2.7.13.3]
* APZ00_20935: two-component system response regulator [K11443]
* APZ00_15115: histidine kinase [K13587; EC 2.7.13.3]
* APZ00_09680: histidine phosphotransferase [K13588]
* APZ00_09715: two-component system response regulator [K13584]
* APZ00_09265: MFS transporter [K13589]
* APZ00_01430: Fis family transcriptional regulator [K10912]
* APZ00_02185: C4-dicarboxylate ABC transporter [K11688]
* APZ00_02320: ABC transporter substrate-binding protein [K11688]
* APZ00_02505: C4-dicarboxylate ABC transporter [K11688]
* APZ00_03855: C4-dicarboxylate ABC transporter [K11688]
* APZ00_04350: C4-dicarboxylate ABC transporter [K11688]
* APZ00_06435: C4-dicarboxylate ABC transporter [K11688]
* APZ00_07095: C4-dicarboxylate ABC transporter substrate-binding protein [K11688]
* APZ00_09075: ABC transporter substrate-binding protein [K11688]
* APZ00_11175: hypothetical protein [K11688]
* APZ00_11915: C4-dicarboxylate ABC transporter substrate-binding protein [K11688]
* APZ00_12225: C4-dicarboxylate ABC transporter substrate-binding protein [K11688]
* APZ00_12375: C4-dicarboxylate ABC transporter substrate-binding protein [K11688]
* APZ00_12800: TRAP transporter [K11688]
* APZ00_14285: C4-dicarboxylate ABC transporter substrate-binding protein [K11688]
* APZ00_14825: ABC transporter substrate-binding protein [K11688]
* APZ00_16680: hypothetical protein [K11688]
* APZ00_17240: C4-dicarboxylate ABC transporter substrate-binding protein [K11688]
* APZ00_17795: C4-dicarboxylate ABC transporter substrate-binding protein [K11688]
* APZ00_17835: ABC transporter substrate-binding protein [K11688]
* APZ00_18675: C4-dicarboxylate ABC transporter [K11688]
* APZ00_19335: ABC transporter substrate-binding protein [K11688]
* APZ00_19495: C4-dicarboxylate ABC transporter [K11688]
* APZ00_19785: C4-dicarboxylate ABC transporter [K11688]
* APZ00_19980: ABC transporter substrate-binding protein [K11688]
* APZ00_20520: transporter [K11688]
* APZ00_20580: ABC transporter substrate-binding protein [K11688]
* APZ00_24180: C4-dicarboxylate ABC transporter [K11688]
* APZ00_24865: C4-dicarboxylate ABC transporter substrate-binding protein [K11688]
* APZ00_00095: C4-dicarboxylate ABC transporter substrate-binding protein [K11689]
* APZ00_02195: C4-dicarboxylate ABC transporter [K11689]
* APZ00_02500: hypothetical protein [K11689]
* APZ00_03850: C4-dicarboxylate ABC transporter substrate-binding protein [K11689]
* APZ00_04355: C4-dicarboxylate ABC transporter [K11689]
* APZ00_06440: TRAP transporter [K11689]
* APZ00_07090: hypothetical protein [K11689]
* APZ00_09090: C4-dicarboxylate ABC transporter permease [K11689]
* APZ00_11910: C4-dicarboxylate ABC transporter permease [K11689]
* APZ00_12230: transporter [K11689]
* APZ00_12385: C4-dicarboxylate ABC transporter substrate-binding protein [K11689]
* APZ00_12790: C4-dicarboxylate ABC transporter permease [K11689]
* APZ00_14280: ABC transporter substrate-binding protein [K11689]
* APZ00_16685: hypothetical protein [K11689]
* APZ00_17250: C4-dicarboxylate ABC transporter permease [K11689]
* APZ00_17800: C4-dicarboxylate ABC transporter permease [K11689]
* APZ00_17830: C4-dicarboxylate ABC transporter substrate-binding protein [K11689]
* APZ00_18670: C4-dicarboxylate ABC transporter permease [K11689]
* APZ00_19330: hypothetical protein [K11689]
* APZ00_19490: C4-dicarboxylate ABC transporter permease [K11689]
* APZ00_19790: C4-dicarboxylate ABC transporter permease [K11689]
* APZ00_19975: C4-dicarboxylate ABC transporter permease [K11689]
* APZ00_20515: C4-dicarboxylate ABC transporter permease [K11689]
* APZ00_20590: ABC transporter permease [K11689]
* APZ00_24185: C4-dicarboxylate ABC transporter substrate-binding protein [K11689]
* APZ00_24855: TRAP transporter DctQ subunit [K11689]
* APZ00_00100: C4-dicarboxylate ABC transporter permease [K11690]
* APZ00_02190: C4-dicarboxylate ABC transporter [K11690]
* APZ00_02495: permease [K11690]
* APZ00_03845: C4-dicarboxylate ABC transporter permease [K11690]
* APZ00_04360: C4-dicarboxylate ABC transporter permease [K11690]
* APZ00_06445: C4-dicarboxylate ABC transporter [K11690]
* APZ00_07085: C4-dicarboxylate ABC transporter permease [K11690]
* APZ00_09095: tripartite transporter [K11690]
* APZ00_11120: C4-dicarboxylate ABC transporter permease [K11690]
* APZ00_11905: C4-dicarboxylate ABC transporter permease [K11690]
* APZ00_12235: C4-dicarboxylate ABC transporter permease [K11690]
* APZ00_12380: L-dehydroascorbate transporter large permease subunit [K11690]
* APZ00_12785: hypothetical protein [K11690]
* APZ00_14275: C4-dicarboxylate ABC transporter permease [K11690]
* APZ00_16690: C4-dicarboxylate ABC transporter permease [K11690]
* APZ00_17245: C4-dicarboxylate ABC transporter permease [K11690]
* APZ00_17805: C4-dicarboxylate ABC transporter [K11690]
* APZ00_17825: C4-dicarboxylate ABC transporter permease [K11690]
* APZ00_18665: permease [K11690]
* APZ00_19325: C4-dicarboxylate ABC transporter [K11690]
* APZ00_19485: C4-dicarboxylate ABC transporter [K11690]
* APZ00_19795: C4-dicarboxylate ABC transporter permease [K11690]
* APZ00_19970: tripartite transporter [K11690]
* APZ00_20510: hypothetical protein [K11690]
* APZ00_20585: L-dehydroascorbate transporter large permease subunit [K11690]
* APZ00_24190: C4-dicarboxylate ABC transporter permease [K11690]
* APZ00_24860: C4-dicarboxylate ABC transporter permease [K11690]
* APZ00_00250: PAS domain-containing sensor histidine kinase [K14986; EC 2.7.13.3]
* APZ00_00235: transcriptional regulator [K15861]
* APZ00_13250: AAA family ATPase [K10943]
* APZ00_01485: cyclic nucleotide-binding protein [K10914]
* APZ00_06330: glutaminase A [K01425; EC 3.5.1.2]
* APZ00_04655: ATPase [K15011; EC 2.7.13.3]
* APZ00_04660: two-component system response regulator [K15012]
* APZ00_13375: ubiquinol-cytochrome c reductase iron-sulfur subunit [K00411; EC 7.1.1.8]
* APZ00_13380: cytochrome B [K00412]
* APZ00_13385: cytochrome C [K00413]
* APZ00_01570: cytochrome C [K08738]
* APZ00_05295: cytochrome C [K08738]
* APZ00_00220: cytochrome C oxidase [K00404; EC 7.1.1.9]
* APZ00_00215: peptidase S41 [K00405]
* APZ00_00210: cytochrome C oxidase [K00407]
* APZ00_00205: cytochrome C oxidase Cbb3 [K00406]
* APZ00_02670: cytochrome d terminal oxidase subunit 1 [K00425; EC 7.1.1.7]
* APZ00_22900: cytochrome d terminal oxidase subunit 1 [K00425; EC 7.1.1.7]
* APZ00_02665: cytochrome d ubiquinol oxidase subunit 2 [K00426; EC 7.1.1.7]
* APZ00_22895: cytochrome d ubiquinol oxidase subunit 2 [K00426; EC 7.1.1.7]
* APZ00_02660: cyd operon protein YbgT [K00424; EC 7.1.1.7]
* APZ00_22890: cyd operon protein YbgT [K00424; EC 7.1.1.7]
* APZ00_21430: type I secretion protein TolC [K12340]
* APZ00_21935: sugar transporter [K01991]
* APZ00_07125: protein tyrosine phosphatase [K25307; EC 3.1.3.48]
* APZ00_21930: succinoglycan transporter [K16692; EC 2.7.10.3]
* APZ00_06025: UDP-N-acetyl glucosamine 2-epimerase [K01791; EC 5.1.3.14]
* APZ00_04210: glycosyl hydrolase family 5 [K01179; EC 3.2.1.4]
* APZ00_02365: hypothetical protein [K07165]
* APZ00_21375: iron dicitrate transport regulator FecR [K07165]
* APZ00_25100: Fe2+-dicitrate sensor, membrane component [K07165]
* APZ00_05440: hypothetical protein [K20974; EC 2.7.13.3]

Name of this pathway: Two-component system - Pannonibacter phragmitetus
KEGG pathway pphr02020
Class: Environmental Information Processing > Signal transduction
